Organism: Chondrus crispus
Source: MapMan bin assignment (Mercator4 X4, Ensembl Plants 39)

Preprophase microtubule organization (2):
CHC_T00002788001, CHC_T00009030001

MapMan bin: Cell cycle > cytokinesis
Identifier: 13.4
Parent bin: Cell cycle
Child terms with annotated genes: Cell cycle > cytokinesis > preprophase microtubule organization (2)
